Pathway: PD-L1 expression and PD-1 checkpoint pathway in cancer - Pongo abelii (Sumatran orangutan)
KEGG pathway pon05235
Organism: Pongo abelii (Sumatran orangutan) (Eukaryotes > Animals > Mammals > Primates)
Projected from a reference pathway through KEGG orthologs, so not all of it need apply to this organism.
Class: Human Diseases > Cancer: overview

[Interactions and regulation (reference wiring, genes placed by orthology)]
- HIF1A induces expression of CD274.
- EGF activates EGFR.
- EGFR activates HRAS/KRAS/NRAS and PIK3CB group (PIK3CB, PIK3CG, PIK3CA, PIK3CD, PIK3R1, PIK3R3, PIK3R2, PIK3R5).
- PIK3CB group activates Phosphatidylinositol-3,4,5-trisphosphate.
- Phosphatidylinositol-3,4,5-trisphosphate activates AKT1/AKT3/AKT2.
- AKT1/AKT3/AKT2 activates CHUK/IKBKB/IKBKG by phosphorylation.
- AKT1/AKT3/AKT2 indirectly activates MTOR.
- MTOR activates RPS6KB1/RPS6KB2/100462008 [RPS6KB] by phosphorylation.
- CHUK/IKBKB/IKBKG phosphorylates NFKBIB/NFKBIA/NFKBIE.
- NFKBIB/NFKBIA/NFKBIE dissociates from NFKB1/RELA.
- NFKB1/RELA induces expression of CD274.
- HRAS/KRAS/NRAS activates RAF1.
- RAF1 activates MAP2K1/MAP2K2 by phosphorylation.
- MAP2K1/MAP2K2 activates MAPK1/MAPK3 by phosphorylation.
- MAPK1/MAPK3 activates FOS/JUN.
- FOS/JUN induces expression of CD274.
- EML4/ALK activates HRAS/KRAS/NRAS and PIK3CB group.
- PTEN has lost its interaction with Phosphatidylinositol-3,4,5-trisphosphate.
- IFNG activates IFNGR1/IFNGR2.
- IFNGR1/IFNGR2 activates HRAS/KRAS/NRAS, PIK3CB group and JAK1/JAK2.
- JAK1/JAK2 activates STAT1/STAT3 by phosphorylation.
- STAT1/STAT3 induces expression of CD274.
- TLR2/TLR4/TLR9 activates the complex of MYD88 + TIRAP and the complex of TICAM1 + TICAM2.
- The complex of MYD88 + TIRAP indirectly activates TRAF6.
- TRAF6 indirectly activates MAP2K1/MAP2K2.
- MAPK1/MAPK3 activates NFATC1/NFATC2/NFATC3.
- NFATC1/NFATC2/NFATC3 induces expression of CD274.
- The complex of TICAM1 + TICAM2 indirectly activates CHUK/IKBKB/IKBKG.
- NFKB1/RELA dissociates from NFKBIB/NFKBIA/NFKBIE.
- CD274 activates PDCD1.
- PDCD1 binds PTPN6/PTPN11/100938377 [PTPN11].
- PTPN6/PTPN11/100938377 [PTPN11] indirectly induces expression of BATF/BATF2/BATF3.
- PTPN6/PTPN11/100938377 [PTPN11] indirectly inhibits CSNK2A1/CSNK2A2/CSNK2B.
- PTPN6/PTPN11/100938377 [PTPN11] inhibits PRKCQ.
- PTPN6/PTPN11/100938377 [PTPN11] inhibits PIK3CB group, ZAP70 and MAPK1/MAPK3 by dephosphorylation.
- CSNK2A1/CSNK2A2/CSNK2B inhibits PTEN.
- PTEN inhibits Phosphatidylinositol-3,4,5-trisphosphate by dephosphorylation.
- ZAP70 activates LAT by phosphorylation.
- LAT binds PLCG1.
- PLCG1 activates D-myo-Inositol 1,4,5-trisphosphate and Diacylglycerol.
- Diacylglycerol activates RASGRP1.
- RASGRP1 activates HRAS/KRAS/NRAS.
- MAPK1/MAPK3 activates FOS/JUN by phosphorylation.
- AKT1/AKT3/AKT2 activates JUN.
- JUN activates FOS/JUN.
- PRKCQ activates NFKB1/RELA.
- CD4 binds LCK.
- LCK activates ZAP70 by phosphorylation.
- The complex of 112128523 [TRBV] + CD247 indirectly activates PIK3CB group.
- The complex of 112128523 [TRBV] + CD247 activates MAP3K3.
- MAP3K3 activates MAP2K3 and MAP2K6 by phosphorylation.
- MAP2K6 activates MAPK12 group (MAPK12, MAPK11, MAPK14, MAPK13) by phosphorylation.
- MAP2K3 activates MAPK12 group by phosphorylation.
- Calcium cation activates PPP3CA group (PPP3CA, PPP3CB, PPP3CC, PPP3R2, PPP3R1) and RASGRP1.
- PPP3CA group activates NFATC2/NFATC1/NFATC3 by dephosphorylation.
- CD28 activates PIK3CB group and PRKCQ.

[Genes]
- PIK3CB (100432846): phosphatidylinositol 4,5-bisphosphate 3-kinase catalytic subunit beta isoform isoform X1 [K00922; EC 2.7.1.153]
- PIK3CG (100453085): phosphatidylinositol 4,5-bisphosphate 3-kinase catalytic subunit gamma isoform [K00922; EC 2.7.1.153]
- PIK3CA (100453779): phosphatidylinositol 4,5-bisphosphate 3-kinase catalytic subunit alpha isoform [K00922; EC 2.7.1.153]
- PIK3CD (103889133): phosphatidylinositol 4,5-bisphosphate 3-kinase catalytic subunit delta isoform isoform X1 [K00922; EC 2.7.1.153]
- PTEN (100171828): phosphatidylinositol 3,4,5-trisphosphate 3-phosphatase and dual-specificity protein phosphatase PTEN [K01110; EC 3.1.3.16, 3.1.3.48, 3.1.3.67]
- PLCG1 (100450941): 1-phosphatidylinositol 4,5-bisphosphate phosphodiesterase gamma-1 isoform X3 [K01116; EC 3.1.4.11]
- NFKB1 (100461595): nuclear factor NF-kappa-B p105 subunit isoform X3 [K02580]
- NFKBIB (100454648): NF-kappa-B inhibitor beta isoform X1 [K02581]
- PIK3R1 (100173589): phosphatidylinositol 3-kinase regulatory subunit alpha [K02649]
- PIK3R3 (100174298): phosphatidylinositol 3-kinase regulatory subunit gamma [K02649]
- PIK3R2 (100437617): phosphatidylinositol 3-kinase regulatory subunit beta [K02649]
- PIK3R5 (100455593): phosphoinositide 3-kinase regulatory subunit 5 isoform X3 [K02649]
- HRAS (100459427): GTPase HRas isoform X1 [K02833]
- CSNK2A1 (100173187): casein kinase II subunit alpha [K03097; EC 2.7.11.1]
- CSNK2A2 (100450298): casein kinase II subunit alpha' isoform X1 [K03097; EC 2.7.11.1]
- CSNK2B (100452206): casein kinase II subunit beta [K03115]
- TRAF6 (100449432): TNF receptor-associated factor 6 [K03175; EC 2.3.2.27]
- PPP3CA (100174530): protein phosphatase 3 catalytic subunit alpha [K04348; EC 3.1.3.16]
- PPP3CB (100436675): serine/threonine-protein phosphatase 2B catalytic subunit beta isoform isoform X9 [K04348; EC 3.1.3.16]
- PPP3CC (100455542): serine/threonine-protein phosphatase 2B catalytic subunit gamma isoform isoform X1 [K04348; EC 3.1.3.16]
- RASGRP1 (100451529): RAS guanyl-releasing protein 1 isoform X1 [K04350]
- EGF (100455021): pro-epidermal growth factor isoform X10 [K04357]
- EGFR (100459280): epidermal growth factor receptor isoform X1 [K04361; EC 2.7.10.1]
- RAF1 (100173732): RAF proto-oncogene serine/threonine-protein kinase [K04366; EC 2.7.11.1]
- MAP2K1 (100446021): dual specificity mitogen-activated protein kinase kinase 1 [K04368; EC 2.7.12.2]
- MAP2K2 (100450988): dual specificity mitogen-activated protein kinase kinase 2 isoform X1 [K04369; EC 2.7.12.2]
- MAPK1 (100169740): mitogen-activated protein kinase 1 [K04371; EC 2.7.11.24]
- MAPK3 (100431824): mitogen-activated protein kinase 3 [K04371; EC 2.7.11.24]
- FOS (100462290): protein c-Fos [K04379]
- MAP3K3 (100444678): mitogen-activated protein kinase kinase kinase 3 isoform X3 [K04421; EC 2.7.11.25]
- MAP2K3 (100457536): dual specificity mitogen-activated protein kinase kinase 3 isoform X2 [K04432; EC 2.7.12.2]
- MAP2K6 (100448382): dual specificity mitogen-activated protein kinase kinase 6 isoform X1 [K04433; EC 2.7.12.2]
- MAPK12 (100437263): mitogen-activated protein kinase 12 isoform X2 [K04441; EC 2.7.11.24]
- MAPK11 (100438358): mitogen-activated protein kinase 11 isoform X1 [K04441; EC 2.7.11.24]
- MAPK14 (100449269): mitogen-activated protein kinase 14 isoform X1 [K04441; EC 2.7.11.24]
- MAPK13 (100449853): mitogen-activated protein kinase 13 isoform X1 [K04441; EC 2.7.11.24]
- NFATC1 (100436209): nuclear factor of activated T-cells, cytoplasmic 1 isoform X1 [K04446]
- JAK2 (100172517): tyrosine-protein kinase JAK2 [K04447; EC 2.7.10.2]
- JUN (100450292): transcription factor Jun [K04448]
- AKT1 (100442100): RAC-alpha serine/threonine-protein kinase isoform X2 [K04456; EC 2.7.11.1]
- AKT3 (100448114): RAC-gamma serine/threonine-protein kinase isoform X1 [K04456; EC 2.7.11.1]
- AKT2 (100454279): RAC-beta serine/threonine-protein kinase isoform X3 [K04456; EC 2.7.11.1]
- CHUK (100174735): inhibitor of nuclear factor kappa-B kinase subunit alpha [K04467; EC 2.7.11.10]
- IFNG (100444043): interferon gamma [K04687]
- RPS6KB1 (100456988): ribosomal protein S6 kinase beta-1 isoform X1 [K04688; EC 2.7.11.1]
- RPS6KB2 (100459428): ribosomal protein S6 kinase beta-2 isoform X2 [K04688; EC 2.7.11.1]
- 100462008: LOW QUALITY PROTEIN: ribosomal protein S6 kinase beta-1 [K04688; EC 2.7.11.1]
- STAT3 (100171541): signal transducer and activator of transcription 3 [K04692]
- MYD88 (100460593): myeloid differentiation primary response protein MyD88 isoform X2 [K04729]
- NFKBIA (100459445): NF-kappa-B inhibitor alpha [K04734]
- RELA (100456049): transcription factor p65 isoform X1 [K04735]
- ALK (100458012): ALK tyrosine kinase receptor isoform X1 [K05119; EC 2.7.10.1]
- IFNGR1 (100171593): interferon gamma receptor 1 precursor [K05132]
- IFNGR2 (100442383): interferon gamma receptor 2 [K05133]
- TIRAP (100440980): toll/interleukin-1 receptor domain-containing adapter protein isoform X2 [K05403]
- TICAM2 (100439696): TIR domain-containing adapter molecule 2 [K05409]
- PTPN6 (100448471): tyrosine-protein phosphatase non-receptor type 6 [K05697; EC 3.1.3.48]
- TICAM1 (100455734): TIR domain-containing adapter molecule 1 [K05842]
- LCK (100436326): LOW QUALITY PROTEIN: tyrosine-protein kinase Lck [K05856; EC 2.7.10.2]
- NFKBIE (100446325): LOW QUALITY PROTEIN: NF-kappa-B inhibitor epsilon [K05872]
- PPP3R2 (100461146): calcineurin subunit B type 2 [K06268]
- PPP3R1 (103889825): calcineurin subunit B type 1 [K06268]
- CD3D (100440740): T-cell surface glycoprotein CD3 delta chain isoform X2 [K06450]
- CD3E (100440004): T-cell surface glycoprotein CD3 epsilon chain [K06451]
- CD3G (100440370): T-cell surface glycoprotein CD3 gamma chain isoform X1 [K06452]
- CD247 (100458470): T-cell surface glycoprotein CD3 zeta chain isoform X1 [K06453]
- CD4 (100452381): T-cell surface glycoprotein CD4 isoform X3 [K06454]
- CD28 (100450920): T-cell-specific surface glycoprotein CD28 isoform X2 [K06470]
- PDCD1 (100462318): programmed cell death protein 1 [K06744]
- CD274 (100443891): programmed cell death 1 ligand 1 isoform X1 [K06745]
- MTOR (100456786): serine/threonine-protein kinase mTOR [K07203; EC 2.7.11.1]
- IKBKB (100440586): inhibitor of nuclear factor kappa-B kinase subunit beta isoform X5 [K07209; EC 2.7.11.10]
- IKBKG (100449496): NF-kappa-B essential modulator isoform X1 [K07210]
- PTPN11 (100440983): tyrosine-protein phosphatase non-receptor type 11 isoform X1 [K07293; EC 3.1.3.48]
- 100938377: tyrosine-protein phosphatase non-receptor type 11 [K07293; EC 3.1.3.48]
- ZAP70 (100451782): tyrosine-protein kinase ZAP-70 isoform X1 [K07360; EC 2.7.10.2]
- LAT (100453027): LOW QUALITY PROTEIN: linker for activation of T-cells family member 1 [K07362]
- KRAS (100462513): GTPase KRas isoform X1 [K07827]
- NRAS (100174317): GTPase NRas [K07828]
- HIF1A (100173994): hypoxia-inducible factor 1-alpha [K08268]
- BATF (100432445): ATF-like basic leucine zipper transcriptional factor [K09034]
- BATF2 (100439257): ATF-like basic leucine zipper transcriptional factor [K09034]
- BATF3 (100445755): ATF-like basic leucine zipper transcriptional factor [K09034]
- TLR2 (100456464): toll-like receptor 2 [K10159]
- TLR4 (100457237): toll-like receptor 4 [K10160]
- TLR9 (100440654): toll-like receptor 9 isoform X1 [K10161]
- 112128523: T-cell receptor beta chain V region [K10785]
- JAK1 (100433477): tyrosine-protein kinase JAK1 isoform X1 [K11217; EC 2.7.10.2]
- STAT1 (100173683): signal transducer and activator of transcription 1-alpha/beta [K11220]
- EML4 (100453034): echinoderm microtubule-associated protein-like 4 isoform X1 [K15420]
- NFATC2 (100450332): nuclear factor of activated T-cells, cytoplasmic 2 isoform X1 [K17332]
- NFATC3 (100458008): nuclear factor of activated T-cells, cytoplasmic 3 isoform X3 [K17333]
- PRKCQ (100443896): protein kinase C theta type isoform X1 [K18052; EC 2.7.11.13]
